Organism: Crocodylus porosus. Proteins placed by automatic annotation (unreviewed entries).

Member: 4-hydroxybenzoate polyprenyltransferase (EC 2.5.1.39). Genes: UBIAD1 (A0A7M4EAT2)
  menadiol + (2E,6E,10E)-geranylgeranyl diphosphate = menaquinol-4 + diphosphate [RHEA:74083]
  all-trans-decaprenyl diphosphate + 4-hydroxybenzoate = 4-hydroxy-3-(all-trans-decaprenyl)benzoate + diphosphate [RHEA:44564]

Pathway: menaquinone biosynthesis (quinol/quinone metabolism) in Crocodylus porosus.
